Pathway: DNA replication - Zonotrichia albicollis (white-throated sparrow)
KEGG pathway zab03030
Organism: Zonotrichia albicollis (white-throated sparrow) (Eukaryotes > Animals > Birds > Passeriformes)
The steps and any description are KEGG's general ones. This genome's genes are matched to them by orthology.
Class: Genetic Information Processing > Replication and repair

Genes
SSBP1 (113458688): single-stranded DNA-binding protein, mitochondrial [K03111]
RNASEH1 (102065708): ribonuclease H1 [K03469; EC 3.1.26.4]
RPA1 (102062858): replication protein A 70 kDa DNA-binding subunit [K07466]
PCNA (113460521): proliferating cell nuclear antigen isoform X1 [K04802]
DNA2 (102062309): DNA replication ATP-dependent helicase/nuclease DNA2 [K10742; EC 5.6.2.3, 3.1.-.-]
FEN1 (102067106): flap endonuclease 1 [K04799; EC 3.1.-.-]
POLA1 (102074942): LOW QUALITY PROTEIN: DNA polymerase alpha catalytic subunit [K02320; EC 2.7.7.7]
PRIM2 (102064795): DNA primase large subunit isoform X1 [K02685]
POLD2 (102075267): DNA polymerase delta subunit 2 [K02328]
POLD3 (102071850): DNA polymerase delta subunit 3 [K03504]
POLE (102072965): DNA polymerase epsilon catalytic subunit A [K02324; EC 2.7.7.7]
POLE2 (102064966): DNA polymerase epsilon subunit 2 [K02325; EC 2.7.7.7]
POLE3 (106629639): DNA polymerase epsilon subunit 3 [K02326; EC 2.7.7.7]
POLE4 (102073318): DNA polymerase epsilon subunit 4 [K03506; EC 2.7.7.7]
MCM2 (102064362): DNA replication licensing factor MCM2 [K02540; EC 5.6.2.3]
MCM3 (102067489): DNA replication licensing factor MCM3 [K02541; EC 5.6.2.3]
MCM4 (102073095): DNA replication licensing factor MCM4 [K02212; EC 5.6.2.3]
MCM5 (102067610): DNA replication licensing factor MCM5 [K02209; EC 5.6.2.3]
MCM6 (102060627): DNA replication licensing factor MCM6 [K02542; EC 5.6.2.3]
RPA2 (106629678): replication protein A 32 kDa subunit [K10739]
RPA3 (102073048): replication protein A 14 kDa subunit [K10740]
RFC1 (102075365): replication factor C subunit 1 isoform X1 [K10754]
RFC2 (102066337): replication factor C subunit 2 [K10755]
RFC4 (102075233): replication factor C subunit 4 [K10755]
RFC3 (102065028): replication factor C subunit 3 [K10756]
RFC5 (102066352): replication factor C subunit 5 isoform X2 [K10756]
RNASEH2B (102069570): ribonuclease H2 subunit B isoform X1 [K10744]
